A KEGG organism pathway
Organism: Rivularia sp. PCC 7116 (Prokaryotes > Bacteria > Cyanobacteriota > Rivularia)
Derived from the reference map by orthology, which does not show that the pathway is active here.

## Reactions
* Succinate semialdehyde => Succinate. Succinate semialdehyde + NAD+ + H2O <=> Succinate + NADH + H+ (R00713, EC 1.2.1.16). Catalysed by succinate-semialdehyde dehydrogenase / glutarate-semialdehyde dehydrogenase: Riv7116_4054.
* Succinate semialdehyde => Succinate. Succinate semialdehyde + NADP+ + H2O <=> Succinate + NADPH + H+ (R00714, EC 1.2.1.16, 1.2.1.79). Catalysed by succinate-semialdehyde dehydrogenase / glutarate-semialdehyde dehydrogenase: Riv7116_4054.
* L-Glutamate <=> Ammonia + 2-Oxoglutarate. L-Glutamate + NAD+ + H2O <=> 2-Oxoglutarate + Ammonia + NADH + H+ (R00243, EC 1.4.1.3). Catalysed by glutamate dehydrogenase (NAD(P)+): Riv7116_2520.
* L-Glutamate <=> Ammonia + 2-Oxoglutarate. L-Glutamate + NADP+ + H2O <=> 2-Oxoglutarate + Ammonia + NADPH + H+ (R00248, EC 1.4.1.3). Catalysed by glutamate dehydrogenase (NAD(P)+): Riv7116_2520.
* L-Glutamate => L-Glutamine. ATP + L-Glutamate + Ammonia <=> ADP + Orthophosphate + L-Glutamine (R00253, EC 6.3.1.2). Catalysed by glutamine synthetase: Riv7116_3281.
* L-Glutamine => Ammonia + L-Glutamate. L-Glutamine + H2O <=> L-Glutamate + Ammonia (R00256, EC 3.5.1.2, 6.3.5.5). Catalysed by glutaminase: Riv7116_0999, Riv7116_4415; carbamoyl-phosphate synthase large subunit: Riv7116_0392; carbamoyl-phosphate synthase small subunit: Riv7116_4636; phosphoribosylformylglycinamidine synthase subunit PurQ / glutaminase: Riv7116_2584.
* L-Glutamine => Carbamoyl phosphate. 2 ATP + L-Glutamine + HCO3- + H2O <=> 2 ADP + Orthophosphate + L-Glutamate + Carbamoyl phosphate (R00575, EC 6.3.5.5). Catalysed by carbamoyl-phosphate synthase large subunit: Riv7116_0392; carbamoyl-phosphate synthase small subunit: Riv7116_4636.
* L-Glutamine => D-Glucosamine 6-phosphate. L-Glutamine + D-Fructose 6-phosphate <=> L-Glutamate + D-Glucosamine 6-phosphate (R00768, EC 2.6.1.16). Catalysed by glutamine---fructose-6-phosphate transaminase (isomerizing): Riv7116_2234.
* L-Glutamine => 5-Phosphoribosylamine. 5-Phosphoribosylamine + Diphosphate + L-Glutamate <=> L-Glutamine + 5-Phospho-alpha-D-ribose 1-diphosphate + H2O (R01072, EC 2.4.2.14). Catalysed by amidophosphoribosyltransferase: Riv7116_0552.
* (S)-1-Pyrroline-5-carboxylate <=> L-Glutamate. (S)-1-Pyrroline-5-carboxylate + NAD+ + 2 H2O <=> L-Glutamate + NADH + H+ (R00707, EC 1.2.1.88). Catalysed by RHH-type transcriptional regulator, proline utilization regulon repressor / proline dehydrogenase / delta 1-pyrroline-5-carboxylate dehydrogenase: Riv7116_3943.
* (S)-1-Pyrroline-5-carboxylate <=> L-Glutamate. (S)-1-Pyrroline-5-carboxylate + NADP+ + 2 H2O <=> L-Glutamate + NADPH + H+ (R00708, EC 1.2.1.88). Catalysed by RHH-type transcriptional regulator, proline utilization regulon repressor / proline dehydrogenase / delta 1-pyrroline-5-carboxylate dehydrogenase: Riv7116_3943.
* Pyruvate => L-Alanine. L-Alanine + NAD+ + H2O <=> Pyruvate + Ammonia + NADH + H+ (R00396, EC 1.4.1.1). Catalysed by alanine dehydrogenase: Riv7116_5974.
* L-Alanine => Pyruvate. L-Alanine + Glyoxylate <=> Pyruvate + Glycine (R00369, EC 2.6.1.44). Catalysed by alanine-glyoxylate transaminase / serine-glyoxylate transaminase / serine-pyruvate transaminase: Riv7116_2211.
* L-Aspartate <=> Oxaloacetate. L-Aspartate + 2-Oxoglutarate <=> Oxaloacetate + L-Glutamate (R00355, EC 2.6.1.1). Catalysed by aspartate aminotransferase: Riv7116_4393.
* L-Aspartate => Oxaloacetate. L-Aspartate + H2O + Oxygen <=> Oxaloacetate + Ammonia + Hydrogen peroxide (R00357, EC 1.4.3.16). Catalysed by L-aspartate oxidase: Riv7116_5876.
* L-Asparagine => L-Aspartate. L-Asparagine + H2O <=> L-Aspartate + Ammonia (R00485, EC 3.5.1.1). Catalysed by L-asparaginase: Riv7116_2683; L-asparaginase / beta-aspartyl-peptidase: Riv7116_0535.
* N-Acetyl-L-aspartate => L-Aspartate. N-Acetyl-L-aspartate + H2O <=> Acetate + L-Aspartate (R00488, EC 3.5.1.15). Catalysed by aspartoacylase: Riv7116_4170, Riv7116_4483.
* L-Aspartate => Fumarate. L-Aspartate <=> Fumarate + Ammonia (R00490, EC 4.3.1.1). Catalysed by aspartate ammonia-lyase: Riv7116_1115.
* L-Aspartate <=> L-Asparagine. ATP + L-Aspartate + L-Glutamine + H2O <=> AMP + Diphosphate + L-Asparagine + L-Glutamate (R00578, EC 6.3.5.4). Catalysed by asparagine synthase (glutamine-hydrolysing): Riv7116_0252, Riv7116_0466, Riv7116_1516, Riv7116_1522, Riv7116_4514, Riv7116_5516, Riv7116_6817.
* L-Aspartate => N6-(1,2-Dicarboxyethyl)-AMP. GTP + IMP + L-Aspartate <=> GDP + Orthophosphate + N6-(1,2-Dicarboxyethyl)-AMP (R01135, EC 6.3.4.4). Catalysed by adenylosuccinate synthase: Riv7116_2572.
* N6-(1,2-Dicarboxyethyl)-AMP => Fumarate. N6-(1,2-Dicarboxyethyl)-AMP <=> Fumarate + AMP (R01083, EC 4.3.2.2). Catalysed by adenylosuccinate lyase: Riv7116_4424.
* L-Aspartate => N-Carbamoyl-L-aspartate. Carbamoyl phosphate + L-Aspartate <=> Orthophosphate + N-Carbamoyl-L-aspartate (R01397, EC 2.1.3.2). Catalysed by aspartate carbamoyltransferase catalytic subunit: Riv7116_2541.
* L-Aspartate => N-(L-Arginino)succinate. ATP + L-Citrulline + L-Aspartate <=> AMP + Diphosphate + N-(L-Arginino)succinate (R01954, EC 6.3.4.5). Catalysed by argininosuccinate synthase: Riv7116_4203.
* N-(L-Arginino)succinate => Fumarate. N-(L-Arginino)succinate <=> Fumarate + L-Arginine (R01086, EC 4.3.2.1). Catalysed by argininosuccinate lyase: Riv7116_0811.

Name of this pathway: Alanine, aspartate and glutamate metabolism - Rivularia sp. PCC 7116
KEGG pathway riv00250
Class: Metabolism > Amino acid metabolism
